LPS lipid A biosynthesis in Paramaledivibacter caminithermalis DSM 15212

Class: Bacterial outer membrane biogenesis. Proteins placed by automatic annotation (unreviewed entries).

Member: glucosamine-1-phosphate N-acetyltransferase (EC 2.3.1.157); UDP-N-acetylglucosamine diphosphorylase (EC 2.7.7.23). Genes: glmU (SAMN02745912_02639, A0A1M6QMD6)
  alpha-D-glucosamine 1-phosphate + acetyl-CoA = N-acetyl-alpha-D-glucosamine 1-phosphate + CoA + H(+) [RHEA:13725]
  N-acetyl-alpha-D-glucosamine 1-phosphate + UTP + H(+) = UDP-N-acetyl-alpha-D-glucosamine + diphosphate [RHEA:13509]
